Pathway: Citrate cycle (TCA cycle) - Corynebacterium felinum
KEGG pathway cfeu00020
Organism: Corynebacterium felinum (Prokaryotes > Bacteria > Actinomycetota > Corynebacterium)
Genes are placed on KEGG's reference pathway by orthology. The organism may not use every step.
Class: Metabolism > Carbohydrate metabolism

[Citrate cycle (TCA cycle, Krebs cycle) (module M00009, complete in this genome)]
(1) Acetyl-CoA + Oxaloacetate <=> Citrate. Citrate + CoA <=> Acetyl-CoA + H2O + Oxaloacetate (R00351, EC 2.3.3.1, 2.3.3.5). Catalysed by citrate synthase: gltA2 (CFELI_03670); 2-methylcitrate synthase: prpC2 (CFELI_04320).
(2) Citrate <=> Isocitrate. Citrate <=> cis-Aconitate + H2O (R01325, EC 4.2.1.3). Catalysed by aconitate hydratase: acn (CFELI_07165). Then: Isocitrate <=> cis-Aconitate + H2O (R01900, EC 4.2.1.3). Catalysed by aconitate hydratase: acn. Alternatively: Citrate <=> Isocitrate (R01324, EC 4.2.1.3). Catalysed by aconitate hydratase: acn.
(3) Isocitrate => 2-Oxoglutarate. Isocitrate + NADP+ <=> Oxalosuccinate + NADPH + H+ (R01899, EC 1.1.1.42). Catalysed by isocitrate dehydrogenase: icd (CFELI_02700). Then: Oxalosuccinate <=> 2-Oxoglutarate + CO2 (R00268, EC 1.1.1.42). Catalysed by isocitrate dehydrogenase: icd. Alternatively: Isocitrate + NADP+ <=> 2-Oxoglutarate + CO2 + NADPH + H+ (R00267, EC 1.1.1.42). Catalysed by isocitrate dehydrogenase: icd.
(4) 2-Oxoglutarate + Enzyme N6-(lipoyl)lysine => [Dihydrolipoyllysine-residue succinyltransferase] S-succinyldihydrolipoyllysine. 2-Oxoglutarate + Thiamin diphosphate <=> 3-Carboxy-1-hydroxypropyl-ThPP + CO2 (R00621, EC 1.2.4.2). Catalysed by multifunctional 2-oxoglutarate metabolism enzyme: odhA (CFELI_04910). Then: 3-Carboxy-1-hydroxypropyl-ThPP + Enzyme N6-(lipoyl)lysine <=> [Dihydrolipoyllysine-residue succinyltransferase] S-succinyldihydrolipoyllysine + Thiamin diphosphate (R03316, EC 1.2.4.2). Catalysed by multifunctional 2-oxoglutarate metabolism enzyme: odhA. Alternatively: 2-Oxoglutarate + Enzyme N6-(lipoyl)lysine <=> [Dihydrolipoyllysine-residue succinyltransferase] S-succinyldihydrolipoyllysine + CO2 (R01700, EC 1.2.4.2). Catalysed by multifunctional 2-oxoglutarate metabolism enzyme: odhA.
(5) [Dihydrolipoyllysine-residue succinyltransferase] S-succinyldihydrolipoyllysine <=> Succinyl-CoA + Enzyme N6-(dihydrolipoyl)lysine. Succinyl-CoA + Enzyme N6-(dihydrolipoyl)lysine <=> CoA + [Dihydrolipoyllysine-residue succinyltransferase] S-succinyldihydrolipoyllysine (R02570, EC 2.3.1.61). Catalysed by multifunctional 2-oxoglutarate metabolism enzyme: odhA.
(6) Enzyme N6-(dihydrolipoyl)lysine <=> Enzyme N6-(lipoyl)lysine. Enzyme N6-(dihydrolipoyl)lysine + NAD+ <=> Enzyme N6-(lipoyl)lysine + NADH + H+ (R07618, EC 1.8.1.4). Catalysed by dihydrolipoyl dehydrogenase: lpd (CFELI_01135).
(7) Succinyl-CoA <=> Succinate. Succinyl-CoA + Acetate <=> Acetyl-CoA + Succinate (R10343, EC 2.8.3.18). Catalysed by succinyl-CoA:acetate CoA-transferase: cat1 (CFELI_11600).
(8) Succinate <=> Fumarate. Quinone + Succinate <=> Hydroquinone + Fumarate (R02164, EC 1.3.5.1). Catalysed by succinate dehydrogenase flavoprotein subunit: frdA (CFELI_01170); succinate dehydrogenase iron-sulfur subunit: frdB (CFELI_01175); succinate dehydrogenase cytochrome b subunit: CFELI_01165.
(9) Fumarate <=> (S)-Malate. (S)-Malate <=> Fumarate + H2O (R01082, EC 4.2.1.2). Catalysed by fumarate hydratase, class II: fumC (CFELI_04545).
(10) (S)-Malate => Oxaloacetate. (S)-Malate + NAD+ <=> Oxaloacetate + NADH + H+ (R00342, EC 1.1.1.37). Catalysed by malate dehydrogenase: mdh (CFELI_10975). Alternatively: (S)-Malate + Quinone <=> Oxaloacetate + Hydroquinone (R00361, EC 1.1.5.4). Catalysed by malate dehydrogenase (quinone): mqo (CFELI_08480).

[Pyruvate oxidation, pyruvate => acetyl-CoA (module M00307, complete in this genome)]
(1) Pyruvate + Thiamin diphosphate => 2-(alpha-Hydroxyethyl)thiamine diphosphate. Pyruvate + Thiamin diphosphate <=> 2-(alpha-Hydroxyethyl)thiamine diphosphate + CO2 (R00014, EC 1.2.4.1). Catalysed by pyruvate dehydrogenase E1 component: aceE (CFELI_10075).
(2) 2-(alpha-Hydroxyethyl)thiamine diphosphate + Enzyme N6-(lipoyl)lysine <=> [Dihydrolipoyllysine-residue acetyltransferase] S-acetyldihydrolipoyllysine + Thiamin diphosphate (R03270, EC 1.2.4.1). Catalysed by pyruvate dehydrogenase E1 component: aceE.
(3) [Dihydrolipoyllysine-residue acetyltransferase] S-acetyldihydrolipoyllysine <=> Acetyl-CoA + Enzyme N6-(dihydrolipoyl)lysine. Acetyl-CoA + Enzyme N6-(dihydrolipoyl)lysine <=> CoA + [Dihydrolipoyllysine-residue acetyltransferase] S-acetyldihydrolipoyllysine (R02569, EC 2.3.1.12). Catalysed by pyruvate dehydrogenase E2 component (dihydrolipoyllysine-residue acetyltransferase): aceF (CFELI_09630).
Alternative to steps 1-3: Pyruvate => Acetyl-CoA. Pyruvate + CoA + NAD+ <=> Acetyl-CoA + CO2 + NADH + H+ (R00209, EC 1.2.1.104). Catalysed by pyruvate dehydrogenase E1 component: aceE; dihydrolipoyl dehydrogenase: lpd; pyruvate dehydrogenase E2 component (dihydrolipoyllysine-residue acetyltransferase): aceF.
(4) Enzyme N6-(dihydrolipoyl)lysine <=> Enzyme N6-(lipoyl)lysine. Reaction R07618 (lpd), as in step 6 of module M00009.

[Further reactions]
Oxaloacetate => Phosphoenolpyruvate. GTP + Oxaloacetate <=> GDP + Phosphoenolpyruvate + CO2 (R00431, EC 4.1.1.32). Catalysed by phosphoenolpyruvate carboxykinase (GTP): pckG1 (CFELI_10740), pckG2 (CFELI_13035).
Oxaloacetate => Phosphoenolpyruvate. ITP + Oxaloacetate <=> IDP + Phosphoenolpyruvate + CO2 (R00726, EC 4.1.1.32). Catalysed by phosphoenolpyruvate carboxykinase (GTP): pckG1, pckG2.
Pyruvate => Oxaloacetate. ATP + Pyruvate + HCO3- <=> ADP + Orthophosphate + Oxaloacetate (R00344, EC 6.4.1.1). Catalysed by pyruvate carboxylase: cfiB (CFELI_04295).

[Modules complete in this genome]
Citrate cycle, first carbon oxidation, oxaloacetate => 2-oxoglutarate (M00010)
Citrate cycle, second carbon oxidation, 2-oxoglutarate => oxaloacetate (M00011)
Gluconeogenesis, oxaloacetate => fructose-6P (M00003)
Citrate cycle (TCA cycle, Krebs cycle) (M00009)
Pyruvate oxidation, pyruvate => acetyl-CoA (M00307)
Methylcitrate cycle (M00982)
